ovarian serous cystadenocarcinoma (part 4 of 4)
Mus musculus, Rat Genome Database disease ontology annotations

An ovary serous adenocarcinoma that has material basis in glandular epithelium, in which cystic accumulations of retained secretions are formed.

Identifier: DOID:5746
Parent terms: is a ovarian cystadenocarcinoma; is a ovary serous adenocarcinoma; is a Serous Cystadenoma
Evidence codes: ISO sequence orthology

Genes annotated directly: ISO from ClinVar, continued:
Grb14, Dll3, Nxpe3, Flywch2, Rpl7a, Slc45a3, Tango6, Slurp1, Dars1, Gls, Arl4a, Shisa2, Tex11, Rbbp8nl, Rel, Pcdh7, Rhoa, Rhbg, Nxf3, Rassf4, Zfp862-ps, H6pd, Glis3, Rab1b, Ecsit,
Ralgapa2, Ap2a1, Irf5, Dcn, Ntn4, Stard8, Etnk1, Adcy4, Cyp51, Sqstm1, Rspry1, Slc15a1, Nhs, Mmp13, Celf5, Med31, Katnal1, Krr1, Cnot6, Cfap100, Kctd2, Ocrl, Tmod4, Nhp2, Atoh8,
Abcb10, Snx5, Pds5b, Dhx29, Adck5, Cldn6, Nek5, Zfp503, Fibp, Neil2, Alpk2, Trnau1ap, Pnpla6, Fto, Cibar2, Tmem201, Plekhs1, Eif3m, 9430038I01Rik, Uchl1, Ovgp1, Fbrsl1, Elmo1, Pck1, Smad2,
Nrcam, Tmem120a, Gnas, Mrpl9, Stk11, Aaas, Caskin2, Ly6e, Wbp2, Ppp1r11, Acd, Kdm4c, Dgki, Trpm7, Rxrg, Wnk1, Gm38656, Ces4a, Tbc1d10a, Ppp1r15a, Mcrs1, Ppme1, Svil, Acp4, Capn8,
D630045J12Rik, Myo1h, Mzb1, Sf3a3, Rfx7, Efr3b, Fbxl7, Tm2d2, Gbgt1, Dguok, Polr2h, Nav2, Marveld3, Slc8a1, Fis1, Carmn, Sigmar1, Hadh, Atp2a3, Katnbl1, Aunip, Chrm3, Ubtf, Gem, Zfyve21,
Kmt2c, Zfp612, Bpifa2, Fam13c, Rbsn, Ccdc120, Gtf3c6, Scmh1, Sh3gl1, Magi1, Polk, Sgpl1, Phc1, Fnbp1, Mrm3, Rpl23, Retsat, Ino80c, Synrg, Coq7, Fbxo27, Cdc42se1, Krtcap3, Arhgef2, Tars3,
Prodh, Dop1b, 1810030O07Rik, Cdh26, Muc2, Prpf39, Prr5l, Srrm2, Ttc23l, Epn1, Celf1, Ubl5, Ube2m, Tnrc6c, Upf1, Ube2t, Exoc3, Mybl1, Slc25a42, Cep95, Pebp1, Rimbp2, Lrwd1, Arhgap27, Rpl11,
Plk5, Cd200r1, Stradb, Ripk4, Gipc1, Ubqln4, Sycp2l, Llgl1, Zmynd11, Hhip, Zcchc14, Suclg2, Wbp11, Fbxo38, Ccdc124, Nckap5l, Wdfy1, Ubald2, Mettl25, Snhg14, Selenow, Rhoh, Prr5, Lrrc32, Aldh1a1,
Ccr7, Grin3b, Tril, Naf1, Cd3g, Nnmt, Capn7, Mapk8ip2, Arhgap29, Mapk8ip1, A3galt2, Pcsk5, Adamts15, Smarca5, Frk, Ybx3, Rmst, Exoc4, Chodl, Enpp2, Tmem190, Ankrd28, Usp46, Dnai4, Dok2,
Epc1, Itga2b, Ndufa10, Smarcd3, Arl9, Zmat1, Dnaja1, Lmo7, Tbx6, Nae1, Cldn18, Smc2, Nfasc, Shisa5, Slc23a1, Sgsm2, Gne, Wiz, Cnksr2, Ppif, Siglec1, Tmem74, Cyp2a5, Prcc, Gdnf,
Setx, Fzd4, Sfta2, Myo1g, Zfp398, Spart, Rnf19b, Cand1, Sptb, Fgfr3, Snhg8, Setd5, Usp47, Rhot2, Camsap3, Gclc, Tmem259, Rab21, Il27ra, Gpr55, Tpo, Usp22, Agbl3, Psmd7, Slc7a7,
Piwil1, Il17re, Zfp639, Grip1, Ptprb, R3hdm2, Brd8, Sdhc, Btk, Tmem242, Map3k13, Oas1e, Traf7, Ensa, Selenbp1, Skor1, Smg1, Mmgt1, Rpl31, Gdpd1, Heatr5a, Entpd5, Armh1, Trpv1, Tob2,
Rbms3, Samd12, Rbm15, Steap3, Foxn2, Bdh2, Dera, Psph, Nkd2, Ndufaf7, Rgs3, Cldn12, Eif2b4, Ahdc1, Nlrp9b, Mroh6, Ogdhl, Rack1, Ccndbp1, Cplane2, Amd1, Gm57858, Ubr7, Sdccag8, Large1,
Phaf1, Wdsub1, Homez, Plaur, Ccdc82, Polr2b, Vcl, Brwd3, Glyctk, Col14a1, Dhrs7, Sdf2, Dcaf6, Ppp2r3d, Sprr1b, Crabp2, Atp6v0c, Itfg1, Chic2, Wbp1l, Eci1, Snorc, Supv3l1, 1700030K09Rik, Cnksr1,
Gxylt2, Sptbn1, Pja1, Gabrg2, Pdlim4, Usp50, Hmg20b, Tmbim4, N4bp3, Zfp280c, Zbtb7c, Nucb1, Tmem123, Camk2d, Colgalt1, Septin2, Acad8, Scai, Slc22a17, Tspoap1, Usp2, Myl7, Fdps, Il17b, Ptgis,
Mknk1, Card19, Tafazzin, Gpr137b, Zkscan8, Dph2, Cd151, Foxa2, Nos1ap, Celf3, Osbpl3, Rad54l2, Pan2, Snupn, Elavl1, Apool, Astl, Tbc1d22a, Snrpd1, Prpf6, Sema3b, Pde4b, Tpmt, Tmprss9, Accs,
Cbx8, Pus7l, Klhl31, Cdc27, Mlx, Iqce, Farp2, Nup54, Fermt3, Pip4k2a, Smim11, Rspo3, Rbm6, Plk2, Cptp, Crtac1, Myo1e, Coasy, Grwd1, Atp13a1, Gpm6b, 2510039O18Rik, Gpd1l, Bmx, Tnfrsf23,
Meikin, Zgrf1, Syngr3, Tsen2, Rbm18, P4hb, Ube2k, Armc8, Trim15, Acads, Dnajc5, Ankra2, Phf6, Selenof, Pisd, Slc39a9, Usp13, Slc26a8, Slc7a3, Sptlc1, Phactr4, Pam, Plekhm2, Ikzf4, Akap6,
Faf1, Crip3, Thop1, Rock2, Grin2b, Mrtfa, Cimap3, Bicdl2, Khdrbs3, Arfgef1, Slc38a1, Abhd1, Syce1l, Csnk1g3, Magix, Zbtb10, Naa10, Arhgap10, Dzank1, Ncoa6, Maco1, Muc13, Pxmp2, Suds3, Limk1,
Rpap2, Fer1l5, Hcn2, Utp20, Ncam2, Gnrh1, Snx27, Cblc, Cdk11b, Mast4, Il1rapl2, Npdc1, Mark4, Fcna, Ankrd46, Kirrel1, U2af2, Tmem69, Tnip2, Creb3l4, Csta2, C1d, Tspan5, Matn4, Nfrkb,
Grid2ip, Phyhipl, Prdx4, Sirt3, Klhl3, Rpl6, Cfap95, Ppp2cb, Metap1d, Amotl1, Il15ra, Arfip1, 4930453N24Rik, Larp1, Adgb, Alox12b, Synpo2, Tra2b, Cebpz, Carmil2, Tsc22d1, Gid8, Fbxo28, Flt3l, Pdrg1,
Pitpna, Emc10, Cdhr2, Dnah6, Saysd1, Grm3, Rhno1, Prkaa1, Snx32, Syf2, 2310057M21Rik, Id4, Trdn, Letmd1, Tapbp, Zfp182, Eif4a3, Dpy19l2, Slc5a8, Unc13b, Zfand5, Efcab11, Etnk2, Hey2, Slc28a1,
St6galnac2, Hs1bp3, Larp6, Mettl3, Golga3, Mical1, Tmem59, Uimc1, Mroh8, Rps18, Scnn1b, Dhx30, Slc61a1, Cd209b, Lpxn, Hapln4, Slc4a2, Sftpa1, Tm2d1, Kif2a, Heatr1, Trim30a, Pikfyve, Entpd4, Tram1,
Klhdc8a, Ctdsp1, Crybg2, Nfs1, Nr1i3, Whamm, Snhg16, Adam32, Gbp7, Vps11, Eif4b, Ccdc88b, Ppp2r2c, Cpsf7, Impdh1, Rpl22, Celsr3, Nop56, Taf6, Gapt, Lrrc74a, Gjc2, Bkgd, Bcl2l11, Mrps21,
Zbtb18, Ccnb1ip1, Klhdc8b, Metrn, Rexo5, Glmp, Anapc5, Adat1, Nlrc4, Pygb, Apol9a, Cd86, Scgb3a1, Kdm5b, Gpatch11, Nfix, Stmn1, Ctcf, Anxa6, Fbf1, Efcc1, Gfus, Limd1, Gabarapl2, Zswim5,
Rprd1a, Camta1, Zfp318, Raly, Ccdc142, Pex19, Hmg20a, Gpm6a, Clcn5, Ppp1r37, Mark1, Hint2, Atxn7l3, Cog8, Plscr1, Tnks2, Pde4dip, Atg9a, Sf3b2, Fblim1, Gpat2, Usp3, Iqcb1, Slit1, Nherf2,
Sult1e1, Eloc, Dnttip2, Tmem14a, Rdm1, Slc35b1, Zfp334, Pik3c2a, Phf21b, Mx1, Txndc17, Rasef, Mpp2, Proca1, Selenop, Dgat1, Rsrp1, Rassf1, Sez6, Klhl26, Mcc, Rgs19, Tmem35b, Tmem51, Aebp2,
Lect2, Mypop, Tas1r1, Pced1a, Baiap2, Akr7a5, Gys2, Otog, Cc2d1a, Popdc3, Heatr9, Gemin2, Cox6b1, Ccr3, Cox4i1, Snx14, Heatr6, Nlrp5, Midn, 4933405L10Rik, Snapc4, Mdm2, Tmem248, Elob, Sgsm3,
Amigo2, Arhgap12, Pitrm1, Trappc6b, Slc16a14, Inpp1, Smad5, Cd82, Sgk1, Maip1, Recql, Zfp747l1, Spata7, Ube2n, Gnaq, Mtus2, Wdr91, Taf15, Git2, Cfap61, Zbtb46, Psma2, Fam171b, Kctd17, Nos1,
Prpsap2, Ppp1r13l, Ankrd13d, Mmp7, Shb, Mark3, Il11ra1, Gak, Surf6, Emid1, Rpl7, Cct8, Mcm8, Ccnb1, Kcne4, Vash2, Prr22, Fundc1, Got2, Tmem214, Med12, Dnase1, Or2l13, Cops7a, Cog5,
Papola, Bcl2l12, Ccdc30, Drc3, Man2a2, Tacc3, Grpel1, Slc25a1, Atp8b1, Rnf38, Gtf3a, Xrcc1, Epsti1, Nolc1, Foxm1, Uhmk1, Traj19, Wee1, Atp5mj, Hhipl2, Cdc23, Cenpk, Tmem44, Baat, Evc,
Kmo, Leng1, Unc119, Ciz1, Phf1, Fbxw5, Rnf212, Ep300, Chst1, Stard10, Bcor, Scaper, Zfp467, Eef1akmt3, Cc2d2a, Cab39l, Atp5mc3, Cntn6, Slc16a5, Pcna, Fdx1, Yipf6, Ube2c, Arhgap42, Elovl5,
Fzr1, Nin, Aopep, Etv4, Pelp1, Tsen34, Eef1a1, Pik3cg, Ndst4, Prdm10, Psmb9, Clcc1, Ppib, Ccdc107, Themis2, Garin5a, 9530068E07Rik, Wdr55, Cep131, Slc39a11, Pigs, Pias4, Tnfsf14, Mrpl37, Ovch2,
Dhx15, Prkar1a, Xdh, Fbxw9, Pde4d, Lmntd1, Exoc6b, Eno3, Setd7, Flnc, Thap4, Morn3, Brf2, Nop14, Gtpbp10, Chdh, Nol8, Clmp, Gdf6, Myh7b, Crip1, Cdkl3, Tuft1, Dmxl1, Fa2h,
Asb2, Tbx20, Mat2a, Slc4a3, Slc35g1, Prr12, Fem1c, Ttc28, Pid1, Camk1d, Ttc39a, Itga9, Vipr2, Tmem220, Rabep2, Tnfaip2, Zfp831, Fgd5, Nmrk2, Ttpal, Cul1, Gsk3b, Fbh1, Fastk, Prdx6,
Pira2, Mindy2, Cask, Ahcyl2, Mtmr6, Fam53a, Mettl6, Cmc1, Marchf3, Tut1, Sh3bgrl, Pes1, Sdr39u1, Tmem238, Klrc1, Kbtbd12, Myo18a, Vps52, Ube2s, U2surp, Krt72, Atg4d, Krt17, Ceacam19, Hsd17b14,
Sec24b, Babam2, Atp1a3, Kif1a, Ubac2, Wdr44, Wdr77, Dcst2, Rmi1, H2-Ob, Tigar, Nup107, Rasgef1a, Prrg4, Hnrnpd, Fdcsp, Abcb7, Atp6v1f, Gga1, Prelid2, Cav1, N4bp1, Ing4, Pggt1b, Parp12,
Rnf220, Slc26a5, Rbfox2, Lmln, Gm527, Lyar, Cckbr, Pex13, Dnah7b, Kcnh4, Uba6, Prkaa2, Apold1, Napepld, Slco2a1, Spred3, Fscn3, Rftn1, Tmem218, Msx2, Rps24, Idh1, Trim45, Adi1, Entpd6,
Rnaset2a, Smarcc2, Sema3a, Copg1, Frmpd1, Myl12b, Drc7, D430019H16Rik, Ggta1, Rprd2, Tmem100, Sema7a, Ddx6, Rgs1, Gyg1, Zfp740, Fuz, Tns1, Sox6, Ddx10, Prkg2, Camsap1, Fam53b, Lsm1, Tmem254,
Cradd, Gnptab, Tasp1, Akirin1, Zfp687, Chfr, Mapk12, Mpp3, Aqp11, Fhod1, Ntpcr, Laptm5, Srp19, Snap23, Cdca7l, Nek6, Smug1, Klf6, Smim26, Cltrn, Nicol1, Aoc3, Srrt, Gpam, P3h3,
Ppara, Ppp3ca, Ankrd2, Stxbp5l, Med10, Fyttd1, Cpa4, Tet3, Pigl, Tent5b, Crebbp, Spef1, Cpm, Zfp597, Gpr155, Ano7, Ddr1, Maged2, Cfb, Dnah2, Exoc3l4, Serpinb1a, Lgals9, Slc5a12, Agtpbp1,
Mospd1, Rtn4r, Slc18b1, Pus10, Abcg4, Prap1, Hspd1, Camk2g, Ncbp2, Foxo1, Gpn2, Dennd3, Bzw2, Map1lc3b, Ap4e1, Tent5a, Arrb1, Itgav, Prss16, Col5a1, Abi1, Zfpm2, A1cf, Arhgef9, Rbl2,
Tomm40l, Lamb1, Edil3, Arhgap26, Lyl1, Rbmx, Cyp4x1, Acss1, Lypd2, Tpbg, Rad51c, Mvb12b, Ndufa9, Eme1, Snf8, Htra2, Pip5k1c, Fam168a, Amy2a5, Pdlim2, Mthfd2, Mreg, Cyp2e1, Lrrc41, Psmd6,
Ikzf3, Ap1m2, Prpf40a, Prelp, Ythdc1, Aup1, Abi3, Lamtor3, Dnajc8, Swt1, Dact2, Med14, Inpp5f, Ccsap, Cdipt, Exog, Brme1, Gbp3, Rapgef6, 2610008E11Rik, Znhit6, Ppp1r21, Ap3s1, Ambra1, Epor,
Ftl1, Fank1, Piezo2, Ccar1, Ptpra, Faxc, Smyd2, Epb41l2, Mfhas1, Stk40, Hk3, Mrgprf, Slc22a1, Ipo8, Tmem209, Bcr, Sec61a2, Alpk1, Nasp, Mylip, Wdr70, Slc6a17, Nav3, Dach2, Grk5,
Nup42, Arhgap22, Nrxn1, Arl8a, Rap1a, Ddx46, Dcaf13, Mlf2, Armc2, Avp, Top3a, Hnrnph3, Gtf2a2, Prg4, Cd99l2, Vps37c, Dlec1, Arhgef25, Cnot11, Arhgap31, Gatad2b, Dock6, Acvr2a, Ndc80, Ttc7b,
Adgrg6, Gk5, Hemk1, Nucb2, Zfp956, Nmnat1, Dusp14, Ppfia3, Pop4, Sbno2, Erich3, Rin1, Sh3tc2, Tcf7, Lrig1, Bbx, Vdac3, Usp36, Gal3st3, Rdx, Bnip3l, Rps6ka2, Slc5a11, Nop58, Lrrc36,
Anapc1, Zkscan4, Cox7a1, Lamp1, Apmap, Lst1, Fbxw4, Pex7, Cxcl12, Ehbp1, Emc7, Hspa8, Dnajc16, Usp7, Septin7, Babam1, Susd5, Edc4, Trmt10b, Shld1, Usp20, Chordc1, Acadvl, Plpp7, Alkbh8,
Gnal, Sdhb, Camkk1, Ift27, Inava, Rpl28, Tmprss5, Ddx19a, Mrpl43, Phf8, Cdc42ep3, Lyn, Brf1, Adam8, Rnf167, Cbfa2t3, Mto1, Tram2, Phf7, Lamc1, Dym, Zfyve19, Nrg2, Ddx4, Dpysl2,
Apc2, Slc27a5, Krtcap2, Dsc2, Rabepk, Usp38, Cyp4f18, Nhlrc2, Tspan14, Sod1, Mgat4a, Stac, Dynlt3, Zc3h6, Mrpl55, Ttll4, Cdhr4, Psmb1, Podn, Top2a, Ncoa4, Ruvbl1, Nup43, Cst7, Serpini2,
Dlgap3, Cldn16, Porcn, Rnf122, Atxn3, Sptlc2, Nudt6, Creb3l1, Mgme1, Med16, Krt19, Safb, Efcab5, Trpt1, Skap2, Mindy3, Anln, Zcchc7, Thy1, Morn1, Pcp4, Plekhg4, Pnpla7, Mitd1, Capn10,
Pkd2l2, Rasgrp2, Acaa2, Bnc2, Rab39a, Rabac1, Cdc42ep2, Rsph14, Efna5, Morc3, Col5a3, Kmt2b, Klk1, Miip, Nipbl, Cpox, Nfib, Slc6a13, 2610524H06Rik, Tyw1, Ubac1, Mmrn2, Stxbp3, Prss8, She,
Mrpl22, Cyren, Gng12, Angptl4, Rpl30, Mettl9, Cdk2ap2, Cdan1, Pex2, Spp1, Parp4, Ankrd65, Col18a1, Mrpl14, Prss37, Slc25a38, Filip1, Plce1, BC048671, Pou6f1, Flt1, Rara, Nedd4l, Tmem25, Ttf2,
Nxph4, Lurap1l, Hhat, Gltp, Il7, Ppp2ca, Mfsd1, Wfikkn2, Msx1, Pphln1, Iqch, Katnb1, Ift88, Idh3g, Tbc1d12, Oaf, Igfbpl1, Drc1, Tcf25, Selenok, Prrc1, Dtwd2, Atg4b, Gpbp1, Gfra1,
Flot1, Ppp1r1a, Abca8b, Ndufb2, Xrn2, Zfyve16, Prpf38a, Odad1, Hsbp1, Abhd17b, Cacul1, Tespa1, Sst, Elf2, Srpx2, Nmt2, Pag1, Trappc14, Cldn10, 6430548M08Rik, Mst1, Eif3f, Ppp2r5a, Krt16, Pheta1,
Agbl4, Loxl4, Trpm3, Sh3yl1, Mtmr4, Yipf1, Ppid, Tgfb1i1, Zfand2b, Adgrb1, Magi2, Esrra, Tgfb1, Tfe3, Scel, Qprt, Asf1b, Tubb4b, Adgrg1, Nvl, Polr1g, Ces3b, Znrf1, Fam149b, Tac4,
Aida, Snapc2, Pkp4, 2300002M23Rik, Rabggta, Slc31a1, Col25a1, Phpt1, Sypl1, Engase, Tmx3, Tmem268, Gripap1, Coxfa4l3, Igf2r, Gna12, Pcf11, Herpud2, Pate2, Mdfic, Aplp2, Spata6, Ptpn12, Rbm28, Ncapd2,
Fbxo15, Apom, Swi5, Cfap410, Zdhhc3, Scaf4, Ccl28, Golph3, Sdhaf3, Gtpbp4, Atp9b, Hemk2, Apbb1ip, Nfatc2, Kntc1, Cblb, Opn4, Aak1, Lipt1, Olfm3, Rapgef2, Il1r2, Rpl3, Eml3, Lrrc69,
Htr3a, Rab2b, Hsf4, Il2ra, Ccdc77, Ergic3, Plscr2, Eef2kmt, Mboat1, Sema5b, Mpped2, Tmsb10, Pld2, Cemip2, Dnajc24, Sycp1, Cabin1, Lage3, Zdhhc8, Chmp2a, Txnrd1, Cyb5r3, Foxk1, Lime1, Ttc21b,
Ifi27, Plpp3, Orai3, Ywhah, Ndrg4, Setdb1, Ptpn4, Syt11, Foxred1, Rbm41, Epg5, Herc6, Heatr5b, Sorl1, Bptf, Afg2a, Haus1, Pacs2, Map3k12, Pop1, Rsrc2, Tmprss15, Strbp, Tmem141, Micall1,
Septin11, Ankrd13c, Vwde, Npl, Psme3ip1, Slc6a14, Rsbn1, Vps13a, Csf1r, Arfip2, Parvb, Ca12, Hsf2, Tbl2, Vdr, Rec8, Ate1, Atp6v0a4, Decr2, Afdn, Sdcbp, Wdr31, Ano6, Ptgs1, Gca,
Gga3, Wnt4, Esyt3, Zfp11, Sdad1, Pla2g4f, Lcn3, Gpx7, Dyrk1b, Col2a1, Pradc1, Twf2, Robo4, Tekt5, Spats2l, Qrsl1, Sanbr, Spata13, Gm6185, Panx1, Mib1, Parp1, Etl4, Wdr37, Xab2,
Slc37a4, Rer1, Zfp449, Plxnb2, Tnfsf13b, Tmco1, Gtf2b, Cox7b, Sdc2, Tomm7, Gpc3, Sars2, Lsm14b, Slc35a1, Nol3, Cd101, Triqk, Slc45a2, Nbr1, Myo1c, Rasip1, Htr6, Pomt2, Plekhh3, Tek,
Mtf2, Nckipsd, Ank2, Lrrc45, Fzd3, Rabgap1l, Sfxn3, Samsn1, Stk32a, Adap2, Sprr3, Rpl29, Tshz2, Mark2, Slco4c1, Snu13, Fbxl2, Dcun1d4, Ssc4d, Abhd18, Abcd3, Slc38a12, Bpnt2, Trps1, Gas2l3,
Snx11, Kbtbd3, Pik3ap1, Fbxo16, Ramp3, Hic2, Traf1, Gpbp1l1, Uggt2, Zfp583, Ttc24, Ccdc167, Abca2, Phactr3, Dhdh, Parp14, Nono, Gorasp2, Actr3, Ctdspl2, Nadk, Cdo1, Tmed5, Rpia, Srrm1,
Nhsl1, Arfgap2, Tgds, G3bp1, Gltpd2, Dusp22, Pnrc2, Ptprj, Prss27, Opcml, Rnf10, Nup133, Gpsm3, Cnot8, Rab5c, Xkr5, Gpatch2l, Rrp36, Ufd1, Myof, Ints8, Eya3, Il11, Ly6g5c, Cnnm3,
Vdac2, Rtf2, Eef1b2, Ebpl, H2-DMa, Fkbp10, Pear1, Poldip3, Mphosph9, Phyhd1, Lrp1b, Cd63, Ccdc163, Grm7, St6galnac1, Hook2, Kif13b, Snap25, Irag2, Snx17, Pdgfrl, Col27a1, Ccnf, Elapor2, Rbbp6,
Atl2, Ca4, Cxxc1, Plekhg6, Irs2, Ankrd13a, Pfdn1, Uvssa, Pvr, Spata33, Mef2a, Tmem70, Syngap1, Smkr1-ps, Mtfmt, Ap1s3, Dbi, Atn1, Ackr1, Ahr, Cdk13, Zfp846, Qpctl, Adck2, Jpt1,
Daglb, Pik3c2g, Prr15l, Rab11b, Trim27, Tspan18, Eya2, Gnb1, Cyp39a1, Fbxl17, Hilpda, Grb2, Syde1, Fyn, Agpat1, Impa1, Trf, Wdr3, Shh, Mxd1, Rexo4, Hnf1b, Glg1, Slc4a5, Cep63,
Tab1, Myh6, Ajap1, Nt5c2, Adcy5, Bach1, Mrps11, Rbm25, Matk, Ran, Rundc3b, Thap12, Ablim2, Snx9, Gsn, Emc1, Camta2, Rasgrf1, Preb, Snx1, Gmpr, Krt14, Mapda, Klf11, Cfap47,
Ppm1n, Gkap1, Rab25, Rab10, Ltc4s, Kat2a, Adcy9, Cep104, Psme3, Hsd17b10, Pla2g12a, Stra6, Thnsl2, Exoc3l, Polh, Scp2, Pyroxd1, Kcnab1, Arhgef4, Ascc1, Smad6, Trafd1, Wdr27, Coxfa4l2, Rhot1,
Wwp1, Pde1c, Csnk1d, Cdc37, Itgae, Cnih4, Zan, Nsmce4a, Zhx3, Mro, Selenos, Btf3l4, Cutc, Dram2, Zc3h7b, Irf2bp2, Wdr4, 1700066M21Rik, Npat, Klf10, Tnni1, Zfp7, Odaph, Agbl5, Chek1,
Sh3pxd2a, Coq3, Zfp111, Wnt7a, Adsl, Pik3r1, Uaca, Fam161a, Rab18, Birc6, Emd, Rab3ip, Zdhhc20, Cimap1b, Sfswap, Ube2u, Ctsa, Trmt1, Mtfr1, Wasl, Mapkapk5, Hadha, Zbtb21, Tnk1, Gas5,
Khsrp, 1600014C10Rik, Idua, Ncoa2, Akna, Anks4b, Grik5, Tmem176a, Unc13c, Dkkl1, Ikzf5, Creb3l2, Esrp2, Nlrx1, Ccdc171, Slc38a11, Bend4, Qsox2, Nat1, Yju2, Ptms, Kdm3b, Crk, Mtif2, Rps27,
Ntf3, Padi2, Mtch1, Alad, Haglr, Spryd7, Rbm47, Mapk15, Mir17hg, Hoxa13, Tmem14c, Hagh, Aff3, Ppfibp1, Rad51b, Rnf44, Arrb2, BC016579, Dcp1b, Romo1, Rab40c, Ppt1, Intu, Gpr137, Flna,
Ift38, Ggn, Sfpq, Prelid1, Dph1, Alkbh5, Rnf125, B4galt1, Efhc1, Cd163, Cdc42ep4, Dhx35, Prss41, Pla2g15, Ash2l, Rab32, Adar, Phf2, Tnip1, Sypl2, Afg3l2, Rps6ka4, Sema5a, Ficd, Pif1,
Pim2, Evc2, Cks1b, Nfe2l1, Septin3, Amt, Parn, Ldb1, Cyb5a, Sgo2a, Nme5, Fbxo8, Abtb2, Rap1gap2, Slc47a2, Lrg1, Gsto1, Arih2, Gas6, Eif3b, Trim8, Fastkd1, Ttc27, Slc2a13, Eif1ax,
Cdcp2, Mtx2, Plekhm1, Elovl2, Gcnt1, Myh15, 6430571L13Rik, Vgll1, Ppp3cc, Bcl11b, Npw, Syne3, Cfap36, Rps4x, Uqcrc2, Dpy19l4, Arih1, Rida, Lypd6b, Wdfy2, Iqgap1, Gabpa, Fpr1, Ndufv2, Cox17,
Rnf31, Gab1, Rpl37a, Tbce, Mau2, Cracdl, Slf2, Shisa9, Pld6, Nif3l1, Sec11a, Heg1, Prox1, Snap29, Trp53i11, Coa6, Cln5, Josd2, Tex12, Arhgef37, Vars1, Gale, Rimkla, Cycs, Ppwd1,
Tnpo2, Rab6b, Eif6, Pkd1l3, Ccdc47, Spc24, Zbtb39, Poglut3, Ro60, Mctp1, Rcn1, Prdm11, Rars2, Ociad1, Esco2, Ppp4r1, Dnaja3, Rab11a, Kif15, Fam180a, Tex30, Lemd2, Chrna1, Nisch, Pigv,
Kdm6a, Spmap1, Hspb8, Rnf215, Foxp1, Mgat3, Zwint, Cds1, Prkcb, Hibch, D030056L22Rik, Zfp623, Coch, Xpo6, Cyb5b, Mospd2, Spint1, Abhd3, Scrib, Cpxm2, Marchf7, Ptpn18, Tmtc3, Hectd3, Arx,
Trappc6a, Usp48, Dhx16, Xaf1, Anapc4, Spi1, Cdh4, Hacl2, Bud23, Cops4, Abca4, Qpct, Boll, Sec24d, Tom1l2, Emc9, Pth2r, Thumpd3, Itch, Cdc37l1, Fam117a, Prpf40b, Snx2, Lmtk2, Jph3,
Cetn3, Srcin1, Zfp541, Siglecg, Fggy, Bcas3, P4htm, Vps35, Ltbp1, Rab23, Rgs17, Fam241b, Csnk1a1, Slc38a10, Tfam, Trak1, Nudt5, Mrps26, Atxn2, Ranbp10, Tmem150a, Hip1, Ccdc9, Saxo2, Galnt15,
Kat7, Cep85l, Dipk1c, Akap11, Plk3, Polb, Nup210, Rtn3, Aass, Tpcn2, Tasor2, Mpdu1, Klhl41, Adck1, Fmnl2, Zc3h12b, Clk1, Rwdd1, Dyrk2, Igsf1, Ube4b, Col17a1, Tipin, Nudt21, Ucp2,
Tef, Stra8, Mrpl1, Unc13a, Caml, Blnk, Rpl37, Ntrk3, Cdk1, Katna1, Acap1, Zfp69, Dock5, Map2k3, Smg9, Caprin1, Tceal8, Ubap1l, Ly6h, Rab5a, Bhmt, Galnt9, Tmem121, Sirpa, Prex2,
Jakmip3, Kirrel3, Capza2, Scaf1, Pitx1, Tec, Mtr, Gas2, Riok1, Cttnbp2nl, Ola1, Orc3, Epb41l5, Rabgap1, Cdh13, Slc7a5, Cacfd1, Kansl1l, Kptn, Saa1, Rangap1, Slc25a16, Mov10l1, Tmx4, Ubc,
Dnah3, Chl1, Ppil1, Stub1, Prpf4b, Kdsr, Bub1, Zfp558, Cdk4, Pcm1, Rnasel, Lgmn, Taf12, Zfp57, Tubgcp3, Clec9a, Zdhhc6, Rhod, 2900026A02Rik, Ecpas, Ktn1, Srsf4, Jmjd8, Sec14l1, Slc25a29,
Atp5pf, Pfkp, Dok4, Ubfd1, Ing1, Triobp, Slc31a2, Sugp2, Ryk, Dapl1, Immp2l, Dcaf11, Cdkn3, H2-Q1, Aqp7, Igbp1, Braf, Anp32e, Pcdhb12, Cdkl1, P4ha1, Gss, Alg3, Cfap126, Fignl2,
Set, Helz2, Mir155hg, Skic8, Rnf121, Thsd1, Egfl6, Mnat1, Bid, Dhps, Haao, Ssrp1, Plekhm3, Ippk, Mrps30, Fbxl4, Eif4ebp1, Cntln, Apoo, Ccdc25, Tasor, Nf2, Ap2m1, Fkbp3, Itpkb,
Plcg2, Defb1, Atxn10, Spata2l, Ca13, Uggt1, Chrna9, Plekhg1, Mpdz, Mettl5, Cd74, Anks6, Il4, Nucleolin, Phb1, Dipk2b, Kifc1, Tnni2, Chlsn, Marchf9, Postn, Slc25a12, Uckl1, Txndc16, Il5ra,
Itga1, Dhx9, Gcsh, H2az1, Col15a1, Grp, Ice1, Ptgds, Neurl4, Nalf1, Snrnp48, Gstm5, Dok5, Gemin8, Rere, Mcm2, Ndel1, Zfp646, Nr2c2ap, Slc12a4, U2af1l4, Tm4sf1, Ndufaf3, Rpl19, Ube3b,
Tarbp1, Clpb, Gcfc2, Adam12, Spef2, Banf2, Ankrd55, Pcif1, Mapk9, Lats1, Nudt9, Cfap299, Fhad1, Cxcl14, Nat14, Gm14305, Dhrs11, Ccl20, Ndor1, Ryr1, Rexo1, Znrf3, Slc22a16, Dcst1, Ccdc59,
Slc9a1, Ppp1r14c, Glp2r, Prss22, Kifc3, Nln, Mier2, Ptprg, Hspa5, Map3k10, Dnmt3a, Klhl35, Skida1, Plod2, Cracd, Tmem63b, Smarcd2, Dbr1, Rab3il1, Helb, Stxbp5, Ddx39a, Dnajc9, Tnfrsf1a, Npm2,
Cnn1, Lrfn5, Phldb2, Cnot2, Nsa2, Cdc6, Mpv17, 2310022A10Rik, Slc24a1, Zfp629, Pwwp2b, Iqank1, Ndufc1, Abca6, Pxdc1, Agpat4, Kank2, Krt27, Camk1g, Brca2, Lpcat4, Galnt11, Hdac7, Cdcp1, Dagla,
Tgm7, Tfcp2l1, Odf2, Spidr, Mtx1, Pbrm1, Pip4k2b, Gprin2, Zdhhc13, Ngef, Brms1l, Rps25, Nup58, Helq, Sdsl, Mterf3, Ska2, Gadd45gip1, Foxj2, Impg2, Smurf1, Rictor, Anapc16, Lrsam1, Arl2bp,
Zcchc2, Meak7, Apaf1, Nkiras1, Rabl3, Cd2ap, Rnh1, Kdm5c, Ift54, Wdr48, Pwp1, Plxdc2, Dnajb6, Cdh6, Nup210l, Ywhag, Aatk, E2f4, Csrp1, Atp6v1b1, Smn1, Ankrd13b, Uqcr10, Ttc19, Adamts1,
Mcoln3, Acot9, Cyfip2, Ppil3, Lbh, Hnrnpa2b1, Cers6, Coxfa4, Kat14, Ctc1, Erp44, Dlk2, Wasf3, Coa8, Eif1ad, Slc30a5, Igsf9, Oscar, Rfx8, Rps27l, Hoxd11, Zfat, Gpr156, Fstl3, Haus7,
Amdhd2, Trim31, Rufy4, Emsy, Nexmif, Crocc, Klhl20, Cpsf3, Aldh4a1, Mylk2, Pak1, Gtf3c4, Greb1l, Il2rg, Drc12, Tbkbp1, Josd1, Zswim7, Dipk2a, Zc3hav1l, Plxnc1, Prdx5, St8sia6, Cldnd1, Shisa6,
Itprid2, Rasa1, Ttc17, Ldhc, S100a13, Atp5po, Map1lc3a, D5Ertd579e, Tmem135, Uqcrq, Pola1, Ttll9, Hvcn1, Gramd2a, Zik1, Tecpr1, Trim61, Pdcd5, Spon2, Gna14, Pbx1, Atad5, Scfd1, Adhfe1, Ccdc13,
Aspg, C1qa, Zbtb48, Zpr1, Marveld1, Clic5, Ddx20, Fgfr1op2, Crb3, Zfp410, Mrps35, Rpl5, Cyp11a1, Nup155, Trmt10c, Gtf2h4, Atraid, Mis12, Tpm2, Sfxn5, Cpa2, Wdr20, Utp15, Gprasp3, Apobec2,
Endod1, Slc45a4, Mrpl48, Mesd, Pfdn4, Ap4b1, Dmbt1, P4ha2, Zdhhc4, Uba3, Drc11, Wdr74, Map7d3, Cap1, Siae, Gm41409, Cpeb4, Tmem260, Slc25a35, Cdyl2, C5ar2, Slc7a6os, Mtif3, Ehd3, Ifi30,
Ldlr, Fam217b, Slc9a4, Sgk2, Grk4, Nlrp6, H2-Pa, Zzef1, Ccdc85a, Fbln2, Med29, Frmd4a, Mad1l1, Prkch, Ccdc160, Ctnnal1, Dixdc1, Map7d1, Manf, Cnbd2, Mrps27, Ccnb2, Pimreg, Edem3, Rpl24,
Pnma2, Nfia, Pcbp3, Tmod1, Cpne9, Catspere2, Tbc1d17, Ltf, Zfr2, Ptgr3, Gpt, Las1l, Tnfsf10, Mindy1, Rtbdn, Pde3b, Banp, Mcemp1, Clpx, Neil1, Usf1, Trim67, Prkx, Tial1, Ndufaf8,
Oas3, Vdac1, Dhx58, Gtf2h1, Polr2a, Tdp2, Meiob, Diaph2, Epc2, 5430425K12Rik, Bcl3, Cimip2a, Fam234b, Snx4, Ankrd22, Gpatch1, Npc2, Tfr2, Slc9d1, Uchl3, Bcl7b, Ints13, Sipa1l1, Sim2, Dnajb13,
Snhg7, Slc44a5, Batf, Cd79b, Tbc1d9b, Exoc2, Gm46575, Lcorl, Ppp2r2a, Mapk10, Hook3, Papss1, Slc9a6, Rab40b, Dnah17, Ogfod3, Tmc6, Zfp707, Opn3, Cd59b, Pdzrn3, Tcfl5, Ptpn11, Capn2, Nrbf2,
Zfp579, Chd6, Vstm2b, Zfp251, Naa15, Tmem132c, Anapc7, Vmac, Faap20, Uevld, Tspan2, Ints6l, Osbp, Rfxank, Lap3, Ttll5, Slc25a3, Taf2, Spire2, Man1b1, Usp35, Rnf157, Wt1, Parp3, Zfp867,
Mob3a, Ccn3, Tmtc1, Rpusd2, Etv6, Zc3h10, Phykpl, Imp4, Rab28, Pfkfb4, Sh2b2, Mylk3, Sdk1, Tuba1b, Derl1, Kpna1, Cd72, Ndst1, Lcor, Hoxa1, Cisd3, Fcgbp, Crppa, Dnajc6, Foxj3,
Cdc42ep1, Rpl26, Plekha6, Bzw1, Stoml1, Usp5, Hmgcr, Tfeb, Speg, Wscd1, Ppm1h, Krt8, Col16a1, Macroh2a1, Ccdc136, Cfap251, Zscan12, Sun1, Yap1, Tmem184c, F2rl3, Anapc15, Ptprh, Cmtm4, Vcf1,
Snap47, Dolpp1, Ethe1, Pkmyt1, Kif4, Litaf, Cbx6, Gulp1, Anapc13, Aldh1l1, Arhgef40, Nfyc, Odr4, Tma16, Adamts7, Tnfrsf1b, Cox19, Cacna1g, Dido1, Znrd2, Adgrb3, Ifrd1, Dync2i1, Pbx2, Cln3,
Mfap2, Pik3c2b, Txnl4a, Alg10, Gin1, Muc5b, Slmap, Klk8, Rabl6, Crispld1, Cd164l2, Smarcb1, Abcd2, Dck, Gnrhr, Rasgrp4, Ubl7, Dgka, Ca11, Hmbs, Tmem176b, Eif2ak4, Drc10, Tmem131, Foxf1,
Serbp1, Enoph1, Apbb3, Rgs14, F3, Napg, Comp, Simc1, Alkbh6, Dnajc1, Poldip2, Mcm4, Alk, Naalad2, Cs, Ifi27l2a, Oga, Isyna1, Tada1, S100z, Snrpg, Pycr3, Sit1, Rbx1, Mmaa,
Zkscan17, Camk2n1, Cybc1, Nelfe, Rapgef1, Plod1, Crmp1, Misp, Dnajc14, Mrpl46, Rbis, Uts2b, Cpne2, Gatad1, Tdrd12, Slc39a7, Gpr19, Gm32168, Rtn4ip1, Ms4a4a, Lsm10, Xpot, Tex2, Cracr2a, Uspl1,
Nek10, Fech, Cfap73, Tle2, Gria4, Cd177, Nme3, Dhx57, Ap1g1, Tm4sf4, Bicra, Rab7, Mex3a, Rbpj, Cmc2, Ncaph, Phlda1, 6820408C15Rik, Fez2, Cdc25a, Ist1, Gja3, Mnt, Rnase1, Kcnj15,
Pdzd2, Ppcdc, Tmem18, Cyth1, Cep162, Hecw1, Etfdh, Wdr7, Drap1, Elp4, Rcor1, Pigf, Zfp292, Ypel2, Abhd4, Zmiz2, Wnk2, Rnf7, Vim, Rbm11, Rps20, Plxna3, Cnr1, Fbxo39, Tspan33,
Vps72, Vwa5b1, Mapk14, Utp18, Myoz3, Ckm, Matcap1, Cox20, Cc2d1b, Id2, Fam177a, Crcp, Nuggc, Rfx3, Strap, Adamtsl1, Slc26a3, Zfp180, Snhg9, Nr3c2, Tars2, Naa60, Naca, Mthfsd, Rab2a,
Sumo2, Sel1l, Cbx3, Erlin2, Parp16, Fibcd1, Slco6c1, Atxn7, Bcl7a, Rbm45, Iqgap2, Ipo11, Pea15a, Zmat3, Rcn2, Airim, Tekt1, Zfp41, Riok3, Chga, Acp3, Fubp3, Zfp64, Slc25a26, Ldlrad4,
Mcmbp, Pkp3, Rimklb, Rab11fip4, Prkdc, Stk4, Polr2l, Hnrnpl, Epx, Cyp4f14, Tctn2, Fam114a2, Srsf6, Atad3a, Pde11a, Tead2, Ptprk, Zbtb44, 1810055G02Rik, Mpg, Map3k1, Ginm1, Sell, Parpbp, Brd3os,
Mrps9, Laptm4a, Slc66a1, Fstl5, Ulbp1, Sod2, Tanc2, Lgals8, Lpgat1, Tarbp2, Tmem52b, Srebf2, Zbed5-ps, Itgad, Acss3, Vps50, Wfdc11, BC005624, Chd2, Chn2, Nle1, Stx6, Myo1f, Ctsz, Gdf5,
Tpk1, Pdgfb, Polr2i, Gabarapl1, Acot7, Tyk2, Kcnj3, Barx1, Rnf24, Mks1, Ebf2, Megf9, Micu2, Vps26c, Padi4, Lnx2, Grm4, Lrit3, Loxl3, Itpr2, Eif4enif1, Vegfc, Aqp1, Bmp1, Mob1a,
Tube1, Setd4, Blacat1, Trmt13, Anp32a, Ttll12, Hnrnpdl, Tmem171, Mettl8, Bbs1, Reep2, Stim2, Nsd3, Ctsc, Mab21l4, Exosc8, Cdk17, Msh6, Nub1, Dnajc27, Sftpb, Tubb2a, Lhx3, Fabp2, Tmem39a,
Kctd10, Armcx2, Ppp6r2, Zfp46, Topbp1, Trdmt1, Fig4, 4933427D14Rik, Actr8, Shfl, Ccdc88c, Selenoo, Samd9l, Vamp8, Ranbp17, Gmfb, Msantd2, Flt3, Dab2ip, Slc22a15, Kif11, Ahsa1, Adam17, Cep55, Gpx3,
Pwwp2a, Creb5, Cnot4, Zmym2, Washc4, Pqbp1, Itm2a, Rpl8, Klhdc4, B4galnt4, Strn3, Cd99, Bcar1, Kif16b, Sema4f, Anxa5, Safb2, Rttn, Cmpk1, Btf3, Dmtf1, Tex10, Glo1, Heatr3, Ppox,
Ccdc159, Phldb1, Arpc3, Tamm41, Fra10ac1, Gtf2h5, Ccni, Mamdc2, Kndc1, Aldh3a2, Palm3, Tex26, Tmbim6, Plekhj1, Lhx6, Degs2, Fam3b, Sfmbt1, Adcy6, Trim55, Lmntd2, Slc35e3, Agr3, Cbx4, Glrx2,
Sap130, Cacng6, Efs, Spsb2, Ccdc90b, Togaram2, Aif1l, Adarb2, Mrpl40, H13, Ncf4, Nol12, Apol6, Eif3g, Skp2, Llgl2, Tmem108, Elp3, H2-DMb1, Rgl3, Mcm6, Csad, Ppp4r3b, Kansl2, Zfp362,
Efr3a, Smim14, Srp9, Tgoln1, Dffa, Vipas39, Phf19, Fiz1, Iqsec1, C2cd2, Pxmp4, Ldhd, Snrnp40, Oxa1l, Lars2, Anxa3, Apip, Moap1, Btla, Ccdc14, Itih3, Mobp, Dennd6b, B3galnt2, Pard3b,
Slc16a9, Smarcc1, Eif2s2, Yipf4, Auts2, Mical2, Cryaa, Nlrp4c, Bmp3, Prrx2, Lyplal1, Slc38a2, Bltp3b, Trip11, Arv1, Fam50a, Ppa2, Tmem129, Pard6b, Col23a1, Map3k20, Ets1, Dsn1, Rps19bp1, Tmem91,
Rxfp2, Trappc10, Krt80, Ccdc28b, Zfp42, Plk4, Srek1ip1, Wdr33, Tcp11l2, Mideas, Tmem177, Galnt1, Firrm, Mrpl12, Itln1, Ehbp1l1, Coro2a, Cant1, Hsp90ab1, Frey1, Chmp4c, Mbtps1, Diablo, Tnfrsf11b, Sarm1,
Mlh3, Slc71a2, Epb41, Lipc, Aamp, Trap1, Haus8, Eif2b1, Dip2a, Aggf1, Chmp4b, Arcn1, Ankdd1a, Eef2, Etv3, Rrp12, Zfp148, Grid2, Polr3f, Capza1, Sir2l1, Ogfr, Ptpn23, Pan3, Trmt10a,
Dqx1, Klk9, Slc13a2, Cxxc5, Decr1, Echdc3, Stn1, Gfpt1, Colec12, Chrnb4, Slc5a1, Vps26a, Klc4, Tox4, Ufm1, Slc43a1, Vps4a, Rps7, Med13, Lhfpl2, Mapk7, Rtn4rl2, Pkn2, Pparg, Moxd1,
Resf1, Fuca2, Zfp606, Ifi211, Cltc, N4bp2l2, Crim1, Mob2, Edc3, Zfp260, Hacd1, Morf4l1, Trim23, Skil, Dstyk, Cdc7, Tmem165, Lrch4, Mettl17, Mid1, Dhtkd1, Mbnl1, Plin3, Acaca, Il17rb,
Vopp1, Rtcb, Calr, Hipk1, Msn, Htra1, Nt5c, Vps54, Golga5, Frmd5, Tjap1, Leo1, Psmg1, Map3k9, Hinfp, Elfn2, Peli2, Qtrt2, Cdh15, Myrf, Map4k5, Lrrfip1, Krt7, Pola2, Rela,
Prpf31, Fcrla, Arhgef10, Tnfrsf10b, Degs1, Brca1, Mmp11, Runx2, Boc, Fam174a, Panx2, Cyc1
